Pathway: Peroxisome - Xenorhabdus doucetiae
KEGG pathway xdo04146
Organism: Xenorhabdus doucetiae (Prokaryotes > Bacteria > Enterobacteria > Xenorhabdus)
The steps and any description are KEGG's general ones. This genome's genes are matched to them by orthology.
Class: Cellular Processes > Transport and catabolism

Genes
- fadD (XDD1_2084): Long-chain-fatty-acid--CoA ligase [K01897; EC 6.2.1.3]
- XDD1_3031: putative long-chain-fatty-acid--CoA ligase [K01897; EC 6.2.1.3]
- nudC (XDD1_3614): NADH pyrophosphatase [K03426; EC 3.6.1.22]
- icd (XDD1_2473): Isocitrate dehydrogenase [NADP] [K00031; EC 1.1.1.42]
- sodA (XDD1_0062): Superoxide dismutase [Mn] [K04564; EC 1.15.1.1]
- sodB (XDD1_1858): Superoxide dismutase [Fe] [K04564; EC 1.15.1.1]
